One subsystem of Eremothecium_sinecaudum (Yeast-Species-GEMs, models), a genome-scale metabolic model of Eremothecium sinecaudum: 16 reactions and 1 gene.

1. PI 4-P 5-kinase (1-16:0, 2-16:1), nucleus, EC 2.7.1.68
   ATP + 1-phosphatidyl-1D-myo-inositol 4-phosphate (1-16:0, 2-16:1) => ADP + H+ + 1-phosphatidyl-1D-myo-inositol 4,5-bisphosphate (1-16:0, 2-16:1)  (nucleus)
   Genes: A0A109UXP8_9SACH

2. PI 4-P 5-kinase (1-16:1, 2-16:1), nucleus, EC 2.7.1.68
   ATP + 1-phosphatidyl-1D-myo-inositol 4-phosphate (1-16:1, 2-16:1) => ADP + H+ + 1-phosphatidyl-1D-myo-inositol 4,5-bisphosphate (1-16:1, 2-16:1)  (nucleus)
   Genes: A0A109UXP8_9SACH

3. PI 4-P 5-kinase (1-18:0, 2-16:1), nucleus, EC 2.7.1.68
   ATP + 1-phosphatidyl-1D-myo-inositol 4-phosphate (1-18:0, 2-16:1) => ADP + H+ + 1-phosphatidyl-1D-myo-inositol 4,5-bisphosphate (1-18:0, 2-16:1)  (nucleus)
   Genes: A0A109UXP8_9SACH

4. PI 4-P 5-kinase (1-18:1, 2-16:1), nucleus, EC 2.7.1.68
   ATP + 1-phosphatidyl-1D-myo-inositol 4-phosphate (1-18:1, 2-16:1) => ADP + H+ + 1-phosphatidyl-1D-myo-inositol 4,5-bisphosphate (1-18:1, 2-16:1)  (nucleus)
   Genes: A0A109UXP8_9SACH

5. PI 4-P 5-kinase (1-16:0, 2-18:1), nucleus, EC 2.7.1.68
   ATP + 1-phosphatidyl-1D-myo-inositol 4-phosphate (1-16:0, 2-18:1) => ADP + H+ + 1-phosphatidyl-1D-myo-inositol 4,5-bisphosphate (1-16:0, 2-18:1)  (nucleus)
   Genes: A0A109UXP8_9SACH

6. PI 4-P 5-kinase (1-16:1, 2-18:1), nucleus, EC 2.7.1.68
   ATP + 1-phosphatidyl-1D-myo-inositol 4-phosphate (1-16:1, 2-18:1) => ADP + H+ + 1-phosphatidyl-1D-myo-inositol 4,5-bisphosphate (1-16:1, 2-18:1)  (nucleus)
   Genes: A0A109UXP8_9SACH

7. PI 4-P 5-kinase (1-18:0, 2-18:1), nucleus, EC 2.7.1.68
   ATP + 1-phosphatidyl-1D-myo-inositol 4-phosphate (1-18:0, 2-18:1) => ADP + H+ + 1-phosphatidyl-1D-myo-inositol 4,5-bisphosphate (1-18:0, 2-18:1)  (nucleus)
   Genes: A0A109UXP8_9SACH

8. PI 4-P 5-kinase (1-18:1, 2-18:1), nucleus, EC 2.7.1.68
   ATP + 1-phosphatidyl-1D-myo-inositol 4-phosphate (1-18:1, 2-18:1) => ADP + H+ + 1-phosphatidyl-1D-myo-inositol 4,5-bisphosphate (1-18:1, 2-18:1)  (nucleus)
   Genes: A0A109UXP8_9SACH

9. PI 4-P 5-kinase (1-16:0, 2-16:1), cell envelope, EC 2.7.1.68
   ATP + 1-phosphatidyl-1D-myo-inositol 4-phosphate (1-16:0, 2-16:1) => H+ + ADP + 1-phosphatidyl-1D-myo-inositol 4,5-bisphosphate (1-16:0, 2-16:1)  (cell envelope)
   Genes: A0A109UXP8_9SACH

10. PI 4-P 5-kinase (1-16:1, 2-16:1), cell envelope, EC 2.7.1.68
   ATP + 1-phosphatidyl-1D-myo-inositol 4-phosphate (1-16:1, 2-16:1) => H+ + ADP + 1-phosphatidyl-1D-myo-inositol 4,5-bisphosphate (1-16:1, 2-16:1)  (cell envelope)
   Genes: A0A109UXP8_9SACH

11. PI 4-P 5-kinase (1-18:0, 2-16:1), cell envelope, EC 2.7.1.68
   ATP + 1-phosphatidyl-1D-myo-inositol 4-phosphate (1-18:0, 2-16:1) => H+ + ADP + 1-phosphatidyl-1D-myo-inositol 4,5-bisphosphate (1-18:0, 2-16:1)  (cell envelope)
   Genes: A0A109UXP8_9SACH

12. PI 4-P 5-kinase (1-18:1, 2-16:1), cell envelope, EC 2.7.1.68
   ATP + 1-phosphatidyl-1D-myo-inositol 4-phosphate (1-18:1, 2-16:1) => H+ + ADP + 1-phosphatidyl-1D-myo-inositol 4,5-bisphosphate (1-18:1, 2-16:1)  (cell envelope)
   Genes: A0A109UXP8_9SACH

13. PI 4-P 5-kinase (1-16:0, 2-18:1), cell envelope, EC 2.7.1.68
   ATP + 1-phosphatidyl-1D-myo-inositol 4-phosphate (1-16:0, 2-18:1) => H+ + ADP + 1-phosphatidyl-1D-myo-inositol 4,5-bisphosphate (1-16:0, 2-18:1)  (cell envelope)
   Genes: A0A109UXP8_9SACH

14. PI 4-P 5-kinase (1-16:1, 2-18:1), cell envelope, EC 2.7.1.68
   ATP + 1-phosphatidyl-1D-myo-inositol 4-phosphate (1-16:1, 2-18:1) => H+ + ADP + 1-phosphatidyl-1D-myo-inositol 4,5-bisphosphate (1-16:1, 2-18:1)  (cell envelope)
   Genes: A0A109UXP8_9SACH

15. PI 4-P 5-kinase (1-18:0, 2-18:1), cell envelope, EC 2.7.1.68
   ATP + 1-phosphatidyl-1D-myo-inositol 4-phosphate (1-18:0, 2-18:1) => H+ + ADP + 1-phosphatidyl-1D-myo-inositol 4,5-bisphosphate (1-18:0, 2-18:1)  (cell envelope)
   Genes: A0A109UXP8_9SACH

16. PI 4-P 5-kinase (1-18:1, 2-18:1), cell envelope, EC 2.7.1.68
   ATP + 1-phosphatidyl-1D-myo-inositol 4-phosphate (1-18:1, 2-18:1) => H+ + ADP + 1-phosphatidyl-1D-myo-inositol 4,5-bisphosphate (1-18:1, 2-18:1)  (cell envelope)
   Genes: A0A109UXP8_9SACH

Subsystem: Mitophagy - yeast